Organism: Candidatus Nitrosopumilus koreensis AR1. Proteins placed by automatic annotation (unreviewed entries).

Sub-pathway: FMN from riboflavin (CTP route)
Step 1 of 1: CTP-dependent riboflavin kinase (EC 2.7.1.161). Genes: NKOR_07335 (K0B8B0)
  riboflavin + CTP = CDP + FMN + H(+) [RHEA:25021]

Pathway: FMN biosynthesis (cofactor biosynthesis) in Candidatus Nitrosopumilus koreensis AR1.
